Adenosylcobalamin biosynthesis in Kribbella capetownensis

Class: Cofactor biosynthesis. Proteins placed by automatic annotation (unreviewed entries).

Sub-pathway: cob(II)yrinate a,c-diamide from precorrin-2 (aerobic route)
Step 9 of 10: hydrogenobyrinic acid a,c-diamide synthase (glutamine-hydrolyzing) (EC 6.3.5.9). Genes: cobB (E0H75_16210, A0A4R0JTH5)
  hydrogenobyrinate + 2 L-glutamine + 2 ATP + 2 H2O = hydrogenobyrinate a,c-diamide + 2 L-glutamate + 2 ADP + 2 phosphate + 2 H(+) [RHEA:12544]

Sub-pathway: adenosylcobalamin from cob(II)yrinate a,c-diamide
Step 2 of 7: corrinoid adenosyltransferase (EC 2.5.1.17). Genes: E0H75_38430 (A0A4R0JAR6)
  2 cob(II)alamin + reduced [electron-transfer flavoprotein] + 2 ATP = 2 adenosylcob(III)alamin + 2 triphosphate + oxidized [electron-transfer flavoprotein] + 3 H(+) [RHEA:28671]
  2 cob(II)yrinate a,c diamide + reduced [electron-transfer flavoprotein] + 2 ATP = 2 adenosylcob(III)yrinate a,c-diamide + 2 triphosphate + oxidized [electron-transfer flavoprotein] + 3 H(+) [RHEA:11528]
Step 5 of 7: adenosylcobinamide-phosphate guanylyltransferase (EC 2.7.7.62); adenosylcobinamide kinase (EC 2.7.1.156). Genes: E0H75_14455 (A0A4R0K861)
  adenosylcob(III)inamide phosphate + GTP + H(+) = adenosylcob(III)inamide-GDP + diphosphate [RHEA:22712]
  adenosylcob(III)inamide + ATP = adenosylcob(III)inamide phosphate + ADP + H(+) [RHEA:15769]
  adenosylcob(III)inamide + GTP = adenosylcob(III)inamide phosphate + GDP + H(+) [RHEA:15765]
Step 7 of 7: adenosylcobinamide-GDP ribazoletransferase (EC 2.7.8.26). Genes: cobS (E0H75_14450, A0A4R0K8G5)
  alpha-ribazole 5'-phosphate + adenosylcob(III)inamide-GDP = adenosylcob(III)alamin 5'-phosphate + GMP + H(+) [RHEA:23560]
  alpha-ribazole + adenosylcob(III)inamide-GDP = adenosylcob(III)alamin + GMP + H(+) [RHEA:16049]

Not placed at a step:
Other members. Genes: E0H75_37880 (A0A4R0JA30), E0H75_37875 (A0A4R0JDR1), cobM (E0H75_25230, A0A4R0JHB7), cbiE (E0H75_25235, A0A4R0JKS5), cobQ (E0H75_15320, A0A4R0JQS9), cobD (E0H75_16270, A0A4R0JSG7), E0H75_25225 (A0A4V2M769)
